spermidine biosynthesis I

Organism: Solanum melongena
Source: EggplantCyc enzyme list, placed on PMN pathways by enzyme name (computationally predicted pathway/genome database)

Steps:
1. S-adenosyl-L-methionine + H+ => S-adenosyl 3-(methylsulfanyl)propylamine + CO2 (EC 4.1.1.50; SAMDECARB-RXN)
   enzyme: S-adenosylmethionine decarboxylase, encoded by SME2.5_13581.1_G00001.1, SME2.5_03661.1_G00007.1, SME2.5_05067.1_G00001.1, SME2.5_00960.1_G00014.1
2. putrescine + S-adenosyl 3-(methylsulfanyl)propylamine => H+ + spermidine + S-methyl-5'-thioadenosine (EC 2.5.1.16; SPERMIDINESYN-RXN)
   enzyme: spermidine synthase, encoded by SME2.5_12337.1_G00001.1, SME2.5_13135.1_G00002.1, SME2.5_06815.1_G00001.1, SME2.5_00918.1_G00009.1

Genes (8): SME2.5_13581.1_G00001.1, SME2.5_03661.1_G00007.1, SME2.5_05067.1_G00001.1, SME2.5_00960.1_G00014.1, SME2.5_12337.1_G00001.1, SME2.5_13135.1_G00002.1, SME2.5_06815.1_G00001.1, SME2.5_00918.1_G00009.1

Identifier: BSUBPOLYAMSYN-PWY
Synonyms: arginine degradation to spermidine; spermidine biosynthesis
Pathway class: Spermidine Biosynthesis
Part of: L-methionine salvage cycle I (bacteria and plants); superpathway of polyamine biosynthesis II; superpathway of polyamine biosynthesis
Linked pathways: putrescine -> putrescine biosynthesis I -> putrescine biosynthesis III; S-adenosyl-L-methionine -> S-adenosyl-L-methionine biosynthesis
Evidence in the reference record: experimental

Summary (from the reference record of this pathway):
General Information: The polyamines (the most common of which are putrescine, spermidine and spermine) are a group of positively charged organic polycations that are involved in many biological processes, including binding to nucleic acids, stabilizing membranes, and stimulating several enzymes. In plants, polyamines have been involved in senescence and morphogenesis [PMID 11537482]. Their specific molecular functions in vivo are however not yet fully understood. putrescine and spermidine are found in all life forms, and spermine is found mostly in eukaryotes. spermidine is formed by the addition of a propylamine moiety to putrescine, catalyzed by an aminopropyltransferase termed spermidine synthase. The propylamine group is transferred from S-adenosyl 3-(methylthio)propylamine, which is produced by the action of the pyruvoyl-containing enzyme adenosylmethionine decarboxylase. The other product of the aminopropyltransferase reaction is S-methyl-5'-thioadenosine (MTA), which is recycled back to L-methionine.
